# Coenzyme metabolism > iron-sulfur cluster assembly machinery > plastidial SUF system > assembly phase > SUF-SE sulfur transfer complex > component SUF-E1

Organism: Dioscorea dumetorum
Source: MapMan bin assignment (PLAZA 5.0)

Genes assigned to this bin (1):
- DDU273G0053

Identifier: 7.11.1.1.2.2
Parent bin: Coenzyme metabolism > iron-sulfur cluster assembly machinery > plastidial SUF system > assembly phase > SUF-SE sulfur transfer complex
